AGORA2 Lachnospiraceae nov ERR1022429: Galactose metabolism
Organism: Lachnospiraceae nov ERR1022429
5 reactions and 10 genes.
Reactions are grouped by the subsystem they have in other AGORA2 strains.

1. Galactitol-1-phosphate dehydrogenase (GLTPD), EC 1.1.1.251
   Galactitol 1-phosphate + NAD+ <=> H+ + NADH + D-Tagatose 6-phosphate  (cytoplasm)
   Genes: ERR1022429.contigs.RAST.CDS.798 or ERR1022429.contigs.RAST.CDS.1713

2. b-galactosidase (LACZ), EC 3.2.1.23
   H2O + Lactose => D-Galactose + D-glucose  (cytoplasm)
   Genes: ERR1022429.contigs.RAST.CDS.621 or ERR1022429.contigs.RAST.CDS.3853 or ERR1022429.contigs.RAST.CDS.3190

3. Galactokinase (GALK), EC 2.7.1.6
   ATP + D-Galactose => ADP + D-galactopyranose 1-phosphate + H+  (cytoplasm)
   Genes: ERR1022429.contigs.RAST.CDS.4383

4. Galactose-1-Phosphate Uridylyltransferase (GALT), EC 2.7.7.10, 2.7.7.64
   D-galactopyranose 1-phosphate + H+ + UTP <=> Diphosphate + UDP-D-galactose(2-)  (cytoplasm)
   Genes: ERR1022429.contigs.RAST.CDS.1903

5. UDPglucose 4-Epimerase (UDPG4E), EC 5.1.3.2
   UDPglucose <=> UDP-D-galactose(2-)  (cytoplasm)
   Genes: ERR1022429.contigs.RAST.CDS.1000 or ERR1022429.contigs.RAST.CDS.1029 or ERR1022429.contigs.RAST.CDS.3959

Genes: ERR1022429.contigs.RAST.CDS.4383, ERR1022429.contigs.RAST.CDS.1903, ERR1022429.contigs.RAST.CDS.798, ERR1022429.contigs.RAST.CDS.1713, ERR1022429.contigs.RAST.CDS.621, ERR1022429.contigs.RAST.CDS.3853, ERR1022429.contigs.RAST.CDS.3190, ERR1022429.contigs.RAST.CDS.1000, ERR1022429.contigs.RAST.CDS.1029, ERR1022429.contigs.RAST.CDS.3959